Vancomycin resistance - Arsenicicoccus sp. oral taxon 190
KEGG pathway ars01502
Organism: Arsenicicoccus sp. oral taxon 190 (Prokaryotes > Bacteria > Actinomycetota > Arsenicicoccus)
Projected from a reference pathway through KEGG orthologs, so not all of it need apply to this organism.
Class: Human Diseases > Drug resistance: antimicrobial

Genes:
  ADJ73_05275: D-alanine--D-alanine ligase [K01921; EC 6.3.2.4]
  ADJ73_06505: hypothetical protein [K01921; EC 6.3.2.4]
  ADJ73_00315: alanine racemase [K01775; EC 5.1.1.1]
  ADJ73_08395: alanine racemase [K01775; EC 5.1.1.1]
  ADJ73_06500: hypothetical protein [K01929; EC 6.3.2.10]
  ADJ73_10655: phospho-N-acetylmuramoyl-pentapeptide-transferase [K01000; EC 2.7.8.13]
  ADJ73_10670: UDP-diphospho-muramoylpentapeptide beta-N-acetylglucosaminyltransferase [K02563; EC 2.4.1.227]
